Cell Envelope Biosynthesis in Roseivirga spongicola UST030701 084
Subsystem of EMBL GEMs Roseivirga spongicola UST030701 084, a genome-scale metabolic model of Roseivirga spongicola UST030701 084. It holds 108 reactions and 40 genes.
The model file names no subsystems; reactions are grouped by the subsystem or pathway that their identifiers have in BiGG, VMH, KEGG or MetaCyc, so a group may be only a fragment of its pathway.

reaction | equation | compartment | EC | gene rule | PMID
3OAR40: 3-oxoacyl-[acyl-carrier-protein] reductase (n-C4:0) | Acetoacetyl-ACP + H+ + NADPH <-> (3R)-3-Hydroxyacyl-[acyl-carrier protein] + NADP+ | cytosol | 1.1.1.100 | WP_068215559.1 or WP_068217929.1 or WP_068218112.1 or WP_068220791.1 or WP_068224037.1 | -
3HAD40: 3-hydroxyacyl-[acyl-carrier-protein] dehydratase (n-C4:0) | (3R)-3-Hydroxyacyl-[acyl-carrier protein] -> But-2-enoyl-[acyl-carrier protein] + H2O | cytosol | 4.2.1.58 | - | -
EAR40x: Enoyl-[acyl-carrier-protein] reductase (NADH) (n-C4:0) | But-2-enoyl-[acyl-carrier protein] + H+ + NADH -> Butyryl-ACP (n-C4:0ACP) + NAD+ | cytosol | 2.3.1.- | WP_068221780.1 | -
3OAS60: 3-oxoacyl-[acyl-carrier-protein] synthase (n-C6:0) | Butyryl-ACP (n-C4:0ACP) + H+ + Malonyl-[acyl-carrier protein] -> 3-Oxohexanoyl-[acyl-carrier protein] + Acyl carrier protein + CO2 | cytosol | 2.3.1.86 | WP_068215816.1 or WP_068220233.1 or WP_068224817.1 | -
3OAR60: 3-oxoacyl-[acyl-carrier-protein] reductase (n-C6:0) | 3-Oxohexanoyl-[acyl-carrier protein] + H+ + NADPH <-> (R)-3-Hydroxyhexanoyl-[acyl-carrier protein] + NADP+ | cytosol | 2.3.1.86 | WP_068215559.1 or WP_068217929.1 or WP_068218112.1 or WP_068220791.1 or WP_068224037.1 | -
3HAD60: 3-hydroxyacyl-[acyl-carrier-protein] dehydratase (n-C6:0) | (R)-3-Hydroxyhexanoyl-[acyl-carrier protein] -> H2O + Trans-Hex-2-enoyl-[acyl-carrier protein] | cytosol | 4.2.1.59 | - | -
EAR60x: Enoyl-[acyl-carrier-protein] reductase (NADH) (n-C6:0) | H+ + NADH + Trans-Hex-2-enoyl-[acyl-carrier protein] -> Hexanoyl-ACP (n-C6:0ACP) + NAD+ | cytosol | 2.3.1.- | WP_068221780.1 | -
3OAS80: 3-oxoacyl-[acyl-carrier-protein] synthase (n-C8:0) | H+ + Hexanoyl-ACP (n-C6:0ACP) + Malonyl-[acyl-carrier protein] -> 3-Oxooctanoyl-[acyl-carrier protein] + Acyl carrier protein + CO2 | cytosol | 2.3.1.86 | WP_068215816.1 or WP_068220233.1 or WP_068224817.1 | -
3OAR80: 3-oxoacyl-[acyl-carrier-protein] reductase (n-C8:0) | 3-Oxooctanoyl-[acyl-carrier protein] + H+ + NADPH <-> (R)-3-Hydroxyoctanoyl-[acyl-carrier protein] + NADP+ | cytosol | 2.3.1.86 | WP_068215559.1 or WP_068217929.1 or WP_068218112.1 or WP_068220791.1 or WP_068224037.1 | -
3HAD80: 3-hydroxyacyl-[acyl-carrier-protein] dehydratase (n-C8:0) | (R)-3-Hydroxyoctanoyl-[acyl-carrier protein] -> H2O + Trans-Oct-2-enoyl-[acyl-carrier protein] | cytosol | 4.2.1.59 | - | -
EAR80x: Enoyl-[acyl-carrier-protein] reductase (NADH) (n-C8:0) | H+ + NADH + Trans-Oct-2-enoyl-[acyl-carrier protein] -> NAD+ + Octanoyl-ACP (n-C8:0ACP) | cytosol | 2.3.1.- | WP_068221780.1 | -
3OAS100: 3-oxoacyl-[acyl-carrier-protein] synthase (n-C10:0) | H+ + Malonyl-[acyl-carrier protein] + Octanoyl-ACP (n-C8:0ACP) -> 3-Oxodecanoyl-[acyl-carrier protein] + Acyl carrier protein + CO2 | cytosol | 2.3.1.86 | WP_068215816.1 or WP_068220233.1 or WP_068224817.1 | -
3OAR100: 3-oxoacyl-[acyl-carrier-protein] reductase (n-C10:0) | 3-Oxodecanoyl-[acyl-carrier protein] + H+ + NADPH <-> (R)-3-Hydroxydecanoyl-[acyl-carrier protein] + NADP+ | cytosol | 2.3.1.86 | WP_068215559.1 or WP_068217929.1 or WP_068218112.1 or WP_068220791.1 or WP_068224037.1 | -
3HAD100: 3-hydroxyacyl-[acyl-carrier-protein] dehydratase (n-C10:0) | (R)-3-Hydroxydecanoyl-[acyl-carrier protein] -> H2O + Trans-Dec-2-enoyl-[acyl-carrier protein] | cytosol | 4.2.1.59 | - | -
EAR100x: Enoyl-[acyl-carrier-protein] reductase (NADH) (n-C10:0) | H+ + NADH + Trans-Dec-2-enoyl-[acyl-carrier protein] -> Decanoyl-ACP (n-C10:0ACP) + NAD+ | cytosol | 2.3.1.- | WP_068221780.1 | -
3OAS120: 3-oxoacyl-[acyl-carrier-protein] synthase (n-C12:0) | Decanoyl-ACP (n-C10:0ACP) + H+ + Malonyl-[acyl-carrier protein] -> 3-Oxododecanoyl-[acyl-carrier protein] + Acyl carrier protein + CO2 | cytosol | 2.3.1.86 | WP_068215816.1 or WP_068220233.1 or WP_068224817.1 | -
3OAR120: 3-oxoacyl-[acyl-carrier-protein] reductase (n-C12:0) | 3-Oxododecanoyl-[acyl-carrier protein] + H+ + NADPH <-> (R)-3-Hydroxydodecanoyl-[acyl-carrier protein] + NADP+ | cytosol | 2.3.1.86 | WP_068215559.1 or WP_068217929.1 or WP_068218112.1 or WP_068220791.1 or WP_068224037.1 | -
3HAD120: 3-hydroxyacyl-[acyl-carrier-protein] dehydratase (n-C12:0) | (R)-3-Hydroxydodecanoyl-[acyl-carrier protein] -> H2O + Trans-Dodec-2-enoyl-[acyl-carrier protein] | cytosol | 4.2.1.59 | - | -
EAR120x: Enoyl-[acyl-carrier-protein] reductase (NADH) (n-C12:0) | H+ + NADH + Trans-Dodec-2-enoyl-[acyl-carrier protein] -> Dodecanoyl-ACP (n-C12:0ACP) + NAD+ | cytosol | 2.3.1.- | WP_068221780.1 | -
3OAS140: 3-oxoacyl-[acyl-carrier-protein] synthase (n-C14:0) | Dodecanoyl-ACP (n-C12:0ACP) + H+ + Malonyl-[acyl-carrier protein] -> 3-Oxotetradecanoyl-[acyl-carrier protein] + Acyl carrier protein + CO2 | cytosol | 2.3.1.86 | WP_068215816.1 or WP_068220233.1 or WP_068224817.1 | -
3OAR140: 3-oxoacyl-[acyl-carrier-protein] reductase (n-C14:0) | 3-Oxotetradecanoyl-[acyl-carrier protein] + H+ + NADPH <-> (R)-3-Hydroxytetradecanoyl-[acyl-carrier protein] + NADP+ | cytosol | 2.3.1.86 | WP_068215559.1 or WP_068217929.1 or WP_068218112.1 or WP_068220791.1 or WP_068224037.1 | -
3HAD140: 3-hydroxyacyl-[acyl-carrier-protein] dehydratase (n-C14:0) | (R)-3-Hydroxytetradecanoyl-[acyl-carrier protein] -> H2O + Trans-Tetradec-2-enoyl-[acyl-carrier protein] | cytosol | 4.2.1.59 | - | -
EAR140x: Enoyl-[acyl-carrier-protein] reductase (NADH) (n-C14:0) | H+ + NADH + Trans-Tetradec-2-enoyl-[acyl-carrier protein] -> Myristoyl-ACP (n-C14:0ACP) + NAD+ | cytosol | 2.3.1.- | WP_068221780.1 | -
3OAS160: 3-oxoacyl-[acyl-carrier-protein] synthase (n-C16:0) | H+ + Malonyl-[acyl-carrier protein] + Myristoyl-ACP (n-C14:0ACP) -> 3-Oxohexadecanoyl-[acyl-carrier protein] + Acyl carrier protein + CO2 | cytosol | 2.3.1.86 | WP_068215816.1 or WP_068220233.1 or WP_068224817.1 | -
3OAR160: 3-oxoacyl-[acyl-carrier-protein] reductase (n-C16:0) | 3-Oxohexadecanoyl-[acyl-carrier protein] + H+ + NADPH <-> R-3-hydroxypalmitoyl-[acyl-carrier protein] + NADP+ | cytosol | 2.3.1.86 | WP_068215559.1 or WP_068217929.1 or WP_068218112.1 or WP_068220791.1 or WP_068224037.1 | -
3HAD160: 3-hydroxyacyl-[acyl-carrier-protein] dehydratase (n-C16:0) | R-3-hydroxypalmitoyl-[acyl-carrier protein] -> H2O + Trans-Hexadec-2-enoyl-[acyl-carrier protein] | cytosol | 4.2.1.59 | - | -
EAR160x: Enoyl-[acyl-carrier-protein] reductase (NADH) (n-C16:0) | H+ + NADH + Trans-Hexadec-2-enoyl-[acyl-carrier protein] -> NAD+ + Palmitoyl-ACP (n-C16:0ACP) | cytosol | 1.3.1.9 | WP_068221780.1 | -
3OAS180: 3-oxoacyl-[acyl-carrier-protein] synthase (n-C18:0) | H+ + Malonyl-[acyl-carrier protein] + Palmitoyl-ACP (n-C16:0ACP) -> 3-Oxooctadecanoyl-[acyl-carrier protein] + Acyl carrier protein + CO2 | cytosol | 2.3.1.41 | WP_068215816.1 or WP_068220233.1 or WP_068224817.1 | -
3OAR180: 3-oxoacyl-[acyl-carrier-protein] reductase (n-C18:0) | 3-Oxooctadecanoyl-[acyl-carrier protein] + H+ + NADPH <-> (R)-3-Hydroxyoctadecanoyl-[acyl-carrier protein] + NADP+ | cytosol | 1.1.1.100 | WP_068215559.1 or WP_068217929.1 or WP_068218112.1 or WP_068220791.1 or WP_068224037.1 | -
3HAD180: 3-hydroxyacyl-[acyl-carrier-protein] dehydratase (n-C18:0) | (R)-3-Hydroxyoctadecanoyl-[acyl-carrier protein] -> H2O + Trans-octadec-2-enoyl-[acyl-carrier protein] | cytosol | 4.2.1.61 | - | -
EAR180x: Enoyl-[acyl-carrier-protein] reductase (NADH) (n-C18:0) | H+ + NADH + Trans-octadec-2-enoyl-[acyl-carrier protein] -> NAD+ + Octadecanoyl-ACP (n-C18:0ACP) | cytosol | 1.3.1.9 | WP_068221780.1 | -
EAR180y: Enoyl-[acyl-carrier-protein] reductase (NADPH) (n-C18:0) | H+ + NADPH + Trans-octadec-2-enoyl-[acyl-carrier protein] -> NADP+ + Octadecanoyl-ACP (n-C18:0ACP) | cytosol | 1.3.1.10 | WP_068221780.1 | -
AACPS1: Acyl-[acyl-carrier-protein] synthetase (n-C14:0) | Acyl carrier protein + ATP + Tetradecanoate (n-C14:0) -> AMP + Myristoyl-ACP (n-C14:0ACP) + Diphosphate | cytosol | 6.2.1.20 | - | -
FA140ACPHi: Fatty-acyl-ACP hydrolase | H2O + Myristoyl-ACP (n-C14:0ACP) -> Acyl carrier protein + H+ + Tetradecanoate (n-C14:0) | cytosol | 3.1.2.14 | WP_068215484.1 | -
AACPS4: Acyl-[acyl-carrier-protein] synthetase  (n-C16:1) | Acyl carrier protein + ATP + Hexadecenoate (n-C16:1) -> AMP + Cis-hexadec-9-enoyl-[acyl-carrier protein] (n-C16:1) + Diphosphate | cytosol | - | - | -
3OAS181: 3-oxoacyl-[acyl-carrier-protein] synthase (n-C18:1) | H+ + Cis-hexadec-9-enoyl-[acyl-carrier protein] (n-C16:1) + Malonyl-[acyl-carrier protein] -> 3-oxo-cis-vacc-11-enoyl-[acyl-carrier protein] + Acyl carrier protein + CO2 | cytosol | 2.3.1.179 | WP_068215816.1 or WP_068220233.1 or WP_068224817.1 | -
3OAR181: 3-oxoacyl-[acyl-carrier-protein] reductase (n-C18:1) | 3-oxo-cis-vacc-11-enoyl-[acyl-carrier protein] + H+ + NADPH -> (R)-3-hydroxy-cis-vacc-11-enoyl-[acyl-carrier protein] + NADP+ | cytosol | 1.1.1.100 | WP_068215559.1 or WP_068217929.1 or WP_068218112.1 or WP_068220791.1 or WP_068224037.1 | -
3HAD181: 3-hydroxyacyl-[acyl-carrier-protein] dehydratase (n-C18:1) | (R)-3-hydroxy-cis-vacc-11-enoyl-[acyl-carrier protein] -> H2O + Trans-3-cis-11-vacceoyl-[acyl-carrier protein] | cytosol | 4.2.1.61 | - | -
EAR181x: Enoyl-[acyl-carrier-protein] reductase (NADH) (n-C18:1) | H+ + NADH + Trans-3-cis-11-vacceoyl-[acyl-carrier protein] -> NAD+ + Cis-octadec-11-enoyl-[acyl-carrier protein] (n-C18:1) | cytosol | 1.3.1.9 | WP_068221780.1 | -
EAR181y: Enoyl-[acyl-carrier-protein] reductase (NADPH) (n-C18:1) | H+ + NADPH + Trans-3-cis-11-vacceoyl-[acyl-carrier protein] -> NADP+ + Cis-octadec-11-enoyl-[acyl-carrier protein] (n-C18:1) | cytosol | 1.3.1.10 | WP_068221780.1 | -
AACPS5: Acyl-[acyl-carrier-protein] synthetase  (n-C18:1) | Acyl carrier protein + ATP + Octadecenoate (n-C18:1) -> AMP + Cis-octadec-11-enoyl-[acyl-carrier protein] (n-C18:1) + Diphosphate | cytosol | - | - | -
AACPS9: Acyl-[acyl-carrier-protein] synthetase  (n-C8:0) | Acyl carrier protein + ATP + Octanoate (n-C8:0) -> AMP + Octanoyl-ACP (n-C8:0ACP) + Diphosphate | cytosol | 6.2.1. | - | -
FA80ACPHi: Fatty-acyl-ACP hydrolase | H2O + Octanoyl-ACP (n-C8:0ACP) -> Acyl carrier protein + H+ + Octanoate (n-C8:0) | cytosol | 3.1.2.21 | WP_068215484.1 | -
FA161ACPHi: Fatty-acyl-ACP hydrolase | H2O + Cis-hexadec-9-enoyl-[acyl-carrier protein] (n-C16:1) -> Acyl carrier protein + H+ + Hexadecenoate (n-C16:1) | cytosol | 3.1.2.14 | WP_068215484.1 | -
FA160ACPHi: Fatty-acyl-ACP hydrolase | H2O + Palmitoyl-ACP (n-C16:0ACP) -> Acyl carrier protein + H+ + Hexadecanoate (n-C16:0) | cytosol | 3.1.2.14 | WP_068215484.1 | -
EAR160y: Enoyl-[acyl-carrier-protein] reductase (NADPH) (n-C16:0) | H+ + NADPH + Trans-Hexadec-2-enoyl-[acyl-carrier protein] -> NADP+ + Palmitoyl-ACP (n-C16:0ACP) | cytosol | 1.3.1.10 | WP_068221780.1 | -
EAR140y: Enoyl-[acyl-carrier-protein] reductase (NADPH) (n-C14:0) | H+ + NADPH + Trans-Tetradec-2-enoyl-[acyl-carrier protein] -> Myristoyl-ACP (n-C14:0ACP) + NADP+ | cytosol | 2.3.1.86 | WP_068221780.1 | -
EAR120y: Enoyl-[acyl-carrier-protein] reductase (NADPH) (n-C12:0) | H+ + NADPH + Trans-Dodec-2-enoyl-[acyl-carrier protein] -> Dodecanoyl-ACP (n-C12:0ACP) + NADP+ | cytosol | 2.3.1.86 | WP_068221780.1 | -
EAR100y: Enoyl-[acyl-carrier-protein] reductase (NADPH) (n-C10:0) | H+ + NADPH + Trans-Dec-2-enoyl-[acyl-carrier protein] -> Decanoyl-ACP (n-C10:0ACP) + NADP+ | cytosol | 2.3.1.86 | WP_068221780.1 | -
T2DECAI: Trans-2-decenoyl-ACP isomerase | Trans-Dec-2-enoyl-[acyl-carrier protein] <-> Cis-dec-3-enoyl-[acyl-carrier protein] (n-C10:1) | cytosol | - | - | -
3OAS121: 3-oxoacyl-[acyl-carrier-protein] synthase (n-C12:1) | Cis-dec-3-enoyl-[acyl-carrier protein] (n-C10:1) + H+ + Malonyl-[acyl-carrier protein] -> 3-oxo-cis-dodec-5-enoyl-[acyl-carrier protein] + Acyl carrier protein + CO2 | cytosol | 2.3.1.41 | WP_068215816.1 or WP_068220233.1 or WP_068224817.1 | -
3OAR121: 3-oxoacyl-[acyl-carrier-protein] reductase (n-C12:1) | 3-oxo-cis-dodec-5-enoyl-[acyl-carrier protein] + H+ + NADPH -> (R)-3-hydroxy-cis-dodec-5-enoyl-[acyl-carrier protein] + NADP+ | cytosol | 1.1.1.100 | WP_068215559.1 or WP_068217929.1 or WP_068218112.1 or WP_068220791.1 or WP_068224037.1 | -
3HAD121: 3-hydroxyacyl-[acyl-carrier-protein] dehydratase (n-C12:1) | (R)-3-hydroxy-cis-dodec-5-enoyl-[acyl-carrier protein] -> H2O + Trans-3-cis-5-dodecenoyl-[acyl-carrier protein] | cytosol | 4.2.1.61 | - | -
EAR121x: Enoyl-[acyl-carrier-protein] reductase (NADH) (n-C12:1) | H+ + NADH + Trans-3-cis-5-dodecenoyl-[acyl-carrier protein] -> Cis-dodec-5-enoyl-[acyl-carrier protein] (n-C12:1) + NAD+ | cytosol | 1.3.1.9 | WP_068221780.1 | -
3OAS141: 3-oxoacyl-[acyl-carrier-protein] synthase (n-C14:1) | Cis-dodec-5-enoyl-[acyl-carrier protein] (n-C12:1) + H+ + Malonyl-[acyl-carrier protein] -> 3-oxo-cis-myristol-7-eoyl-[acyl-carrier protein] + Acyl carrier protein + CO2 | cytosol | 2.3.1.41 | WP_068215816.1 or WP_068220233.1 or WP_068224817.1 | -
3OAR141: 3-oxoacyl-[acyl-carrier-protein] reductase (n-C14:1) | 3-oxo-cis-myristol-7-eoyl-[acyl-carrier protein] + H+ + NADPH -> (R)-3-hydroxy-cis-myristol-7-eoyl-[acyl-carrier protein] + NADP+ | cytosol | 1.1.1.100 | WP_068215559.1 or WP_068217929.1 or WP_068218112.1 or WP_068220791.1 or WP_068224037.1 | -
3HAD141: 3-hydroxyacyl-[acyl-carrier-protein] dehydratase (n-C14:1) | (R)-3-hydroxy-cis-myristol-7-eoyl-[acyl-carrier protein] -> H2O + Trans-3-cis-7-myristoleoyl-[acyl-carrier protein] | cytosol | 4.2.1.61 | - | -
EAR141x: Enoyl-[acyl-carrier-protein] reductase (NADH) (n-C14:1) | H+ + NADH + Trans-3-cis-7-myristoleoyl-[acyl-carrier protein] -> NAD+ + Cis-tetradec-7-enoyl-[acyl-carrier protein] (n-C14:1) | cytosol | 1.3.1.9 | WP_068221780.1 | -
3OAS161: 3-oxoacyl-[acyl-carrier-protein] synthase (n-C16:1) | H+ + Malonyl-[acyl-carrier protein] + Cis-tetradec-7-enoyl-[acyl-carrier protein] (n-C14:1) -> 3-oxo-cis-palm-9-eoyl-[acyl-carrier protein] + Acyl carrier protein + CO2 | cytosol | 2.3.1.41 | WP_068215816.1 or WP_068220233.1 or WP_068224817.1 | -
3OAR161: 3-oxoacyl-[acyl-carrier-protein] reductase (n-C16:1) | 3-oxo-cis-palm-9-eoyl-[acyl-carrier protein] + H+ + NADPH -> (R)-3-hydroxy-cis-palm-9-eoyl-[acyl-carrier protein] + NADP+ | cytosol | 1.1.1.100 | WP_068215559.1 or WP_068217929.1 or WP_068218112.1 or WP_068220791.1 or WP_068224037.1 | -
3HAD161: 3-hydroxyacyl-[acyl-carrier-protein] dehydratase (n-C16:1) | (R)-3-hydroxy-cis-palm-9-eoyl-[acyl-carrier protein] -> H2O + Trans-3-cis-9-palmitoleoyl-[acyl-carrier protein] | cytosol | 4.2.1.61 | - | -
EAR161x: Enoyl-[acyl-carrier-protein] reductase (NADH) (n-C16:1) | H+ + NADH + Trans-3-cis-9-palmitoleoyl-[acyl-carrier protein] -> Cis-hexadec-9-enoyl-[acyl-carrier protein] (n-C16:1) + NAD+ | cytosol | 1.3.1.9 | WP_068221780.1 | -
EAR161y: Enoyl-[acyl-carrier-protein] reductase (NADPH) (n-C16:1) | H+ + NADPH + Trans-3-cis-9-palmitoleoyl-[acyl-carrier protein] -> Cis-hexadec-9-enoyl-[acyl-carrier protein] (n-C16:1) + NADP+ | cytosol | 1.3.1.10 | WP_068221780.1 | -
FA141ACPHi: Fatty-acyl-ACP hydrolase | H2O + Cis-tetradec-7-enoyl-[acyl-carrier protein] (n-C14:1) -> Acyl carrier protein + H+ + Tetradecenoate (n-C14:1) | cytosol | 3.1.2.14 | WP_068215484.1 | -
EAR141y: Enoyl-[acyl-carrier-protein] reductase (NADPH) (n-C14:1) | H+ + NADPH + Trans-3-cis-7-myristoleoyl-[acyl-carrier protein] -> NADP+ + Cis-tetradec-7-enoyl-[acyl-carrier protein] (n-C14:1) | cytosol | 1.3.1.10 | WP_068221780.1 | -
EAR121y: Enoyl-[acyl-carrier-protein] reductase (NADPH) (n-C12:1) | H+ + NADPH + Trans-3-cis-5-dodecenoyl-[acyl-carrier protein] -> Cis-dodec-5-enoyl-[acyl-carrier protein] (n-C12:1) + NADP+ | cytosol | 1.3.1.10 | WP_068221780.1 | -
EAR80y: Enoyl-[acyl-carrier-protein] reductase (NADPH) (n-C8:0) | H+ + NADPH + Trans-Oct-2-enoyl-[acyl-carrier protein] -> NADP+ + Octanoyl-ACP (n-C8:0ACP) | cytosol | 2.3.1.86 | WP_068221780.1 | -
EAR60y: Enoyl-[acyl-carrier-protein] reductase (NADPH) (n-C6:0) | H+ + NADPH + Trans-Hex-2-enoyl-[acyl-carrier protein] -> Hexanoyl-ACP (n-C6:0ACP) + NADP+ | cytosol | 2.3.1.86 | WP_068221780.1 | -
EAR40y: Enoyl-[acyl-carrier-protein] reductase (NADPH) (n-C4:0) | But-2-enoyl-[acyl-carrier protein] + H+ + NADPH -> Butyryl-ACP (n-C4:0ACP) + NADP+ | cytosol | 2.3.1.86 | WP_068221780.1 | -
ALAALAr: D-alanine-D-alanine ligase (reversible) | 2 D-Alanine + ATP <-> ADP + D-Alanyl-D-alanine + H+ + Phosphate | cytosol | 6.3.2.4 | WP_068223465.1 | -
UGMDDS: UDP-N-acetylmuramoyl-L-alanyl-D-glutamyl-meso-2,6-diaminopimeloyl-D-alanyl-D-alanine synthetase | D-Alanyl-D-alanine + ATP + UDP-N-acetylmuramoyl-L-alanyl-D-gamma-glutamyl-meso-2,6-diaminopimelate -> ADP + H+ + Phosphate + UDP-N-acetylmuramoyl-L-alanyl-D-glutamyl-meso-2,6-diaminopimeloyl-D-alanyl-D-alanine | cytosol | 6.3.2.10 | WP_068219211.1 | -
PAPPT3: Phospho-N-acetylmuramoyl-pentapeptide-transferase (meso-2,6-diaminopimelate) | Undecaprenyl phosphate + UDP-N-acetylmuramoyl-L-alanyl-D-glutamyl-meso-2,6-diaminopimeloyl-D-alanyl-D-alanine -> Undecaprenyl-diphospho-N-acetylmuramoyl-L-alanyl-D-glutamyl-meso-2,6-diaminopimeloyl-D-alanyl-D-alanine + UMP | cytosol | 2.7.8.13 | WP_068220978.1 | -
UAGPT3: UDP-N-acetylglucosamine-N-acetylmuramyl-(pentapeptide)pyrophosphoryl-undecaprenol N-acetylglucosamine transferase | UDP-N-acetyl-D-glucosamine + Undecaprenyl-diphospho-N-acetylmuramoyl-L-alanyl-D-glutamyl-meso-2,6-diaminopimeloyl-D-alanyl-D-alanine -> H+ + Undecaprenyl-diphospho-N-acetylmuramoyl-(N-acetylglucosamine)-L-ala-D-glu-meso-2,6-diaminopimeloyl-D-ala-D-ala + UDP | cytosol | 2.4.1.227 | WP_084375665.1 | -
FACOAL100t2pp: Fatty-acid-CoA ligase (decanoate transport via vectoral Co-A coupling) | ATP [cytosol] + CoA [cytosol] + Decanoate (n-C10:0) [periplasm] + H+ [periplasm] -> AMP [cytosol] + Decanoyl-CoA (n-C10:0CoA) [cytosol] + H+ [cytosol] + Diphosphate [cytosol] | several | - | WP_068223529.1 | -
FACOAL120t2pp: Fatty-acid-CoA ligase (dodecanoate transport via vectoral Co-A coupling) | ATP [cytosol] + CoA [cytosol] + Dodecanoate (n-C12:0) [periplasm] + H+ [periplasm] -> AMP [cytosol] + Dodecanoyl-CoA (n-C12:0CoA) [cytosol] + H+ [cytosol] + Diphosphate [cytosol] | several | - | WP_068223529.1 | -
FACOAL140t2pp: Fatty-acid-CoA ligase (tetradecanoate transport via vectoral Co-A coupling) | ATP [cytosol] + CoA [cytosol] + H+ [periplasm] + Tetradecanoate (n-C14:0) [periplasm] -> AMP [cytosol] + H+ [cytosol] + Diphosphate [cytosol] + Tetradecanoyl-CoA (n-C14:0CoA) [cytosol] | several | - | WP_068223529.1 | -
FACOAE140: Fatty-acid-CoA thioesterase (tetradecanoate) | H2O + Tetradecanoyl-CoA (n-C14:0CoA) -> CoA + H+ + Tetradecanoate (n-C14:0) | cytosol | 3.1.2.2 | WP_068222057.1 | -
FACOAL141t2pp: Fatty-acid-CoA ligase (tetradecenoate transport via vectoral Co-A coupling) | ATP [cytosol] + CoA [cytosol] + H+ [periplasm] + Tetradecenoate (n-C14:1) [periplasm] -> AMP [cytosol] + H+ [cytosol] + Diphosphate [cytosol] + Tetradecenoyl-CoA (n-C14:1CoA) [cytosol] | several | - | WP_068223529.1 | -
FACOAL160t2pp: Fatty-acid-CoA ligase (hexadecanoate transport via vectoral Co-A coupling) | ATP [cytosol] + CoA [cytosol] + H+ [periplasm] + Hexadecanoate (n-C16:0) [periplasm] -> AMP [cytosol] + H+ [cytosol] + Palmitoyl-CoA (n-C16:0CoA) [cytosol] + Diphosphate [cytosol] | several | - | WP_068223529.1 | -
FACOAE160: Fatty-acid-CoA thioesterase (hexadecanoate) | H2O + Palmitoyl-CoA (n-C16:0CoA) -> CoA + H+ + Hexadecanoate (n-C16:0) | cytosol | 3.1.2.22 | WP_068222057.1 | -
FACOAL161t2pp: Fatty-acid-CoA ligase (hexadecenoate transport via vectoral Co-A coupling) | ATP [cytosol] + CoA [cytosol] + H+ [periplasm] + Hexadecenoate (n-C16:1) [periplasm] -> AMP [cytosol] + H+ [cytosol] + Hexadecenoyl-CoA (n-C16:1CoA) [cytosol] + Diphosphate [cytosol] | several | - | WP_068223529.1 | -
FACOAE161: Fatty-acid-CoA thioesterase (hexadecenoate) | H2O + Hexadecenoyl-CoA (n-C16:1CoA) -> CoA + H+ + Hexadecenoate (n-C16:1) | cytosol | - | WP_068222057.1 | -
FACOAL180t2pp: Fatty-acid-CoA ligase (octadecanoate transport via vectoral Co-A coupling) | ATP [cytosol] + CoA [cytosol] + H+ [periplasm] + Octadecanoate (n-C18:0) [periplasm] -> AMP [cytosol] + H+ [cytosol] + Diphosphate [cytosol] + Stearoyl-CoA (n-C18:0CoA) [cytosol] | several | - | WP_068223529.1 | -
FACOAL181t2pp: Fatty-acid-CoA ligase (octadecenoate transport via vectoral Co-A coupling) | ATP [cytosol] + CoA [cytosol] + H+ [periplasm] + Octadecenoate (n-C18:1) [periplasm] -> AMP [cytosol] + H+ [cytosol] + Octadecenoyl-CoA (n-C18:1CoA) [cytosol] + Diphosphate [cytosol] | several | - | WP_068223529.1 | -
FACOAL60t2pp: Fatty-acid-CoA ligase (hexanoate transport via vectoral Co-A coupling) | ATP [cytosol] + CoA [cytosol] + H+ [periplasm] + Hexanoate (n-C6:0) [periplasm] -> AMP [cytosol] + H+ [cytosol] + Hexanoyl-CoA (n-C6:0CoA) [cytosol] + Diphosphate [cytosol] | several | - | WP_068223529.1 | -
FACOAE60: Fatty-acid-CoA thioesterase (hexanoate) | H2O + Hexanoyl-CoA (n-C6:0CoA) -> CoA + H+ + Hexanoate (n-C6:0) | cytosol | - | - | -
FACOAL80t2pp: Fatty-acid-CoA ligase (octanoate transport via vectoral Co-A coupling) | ATP [cytosol] + CoA [cytosol] + H+ [periplasm] + Octanoate (n-C8:0) [periplasm] -> AMP [cytosol] + H+ [cytosol] + Octanoyl-CoA (n-C8:0CoA) [cytosol] + Diphosphate [cytosol] | several | - | WP_068223529.1 | -
G1PACT: Glucosamine-1-phosphate N-acetyltransferase | Acetyl-CoA + D-Glucosamine 1-phosphate -> N-Acetyl-D-glucosamine 1-phosphate + CoA + H+ | cytosol | 2.3.1.157 | WP_068216398.1 | -
UAGDP: UDP-N-acetylglucosamine diphosphorylase | N-Acetyl-D-glucosamine 1-phosphate + H+ + UTP -> Diphosphate + UDP-N-acetyl-D-glucosamine | cytosol | 2.7.7.23 | WP_068216398.1 | -
UAGCVT: UDP-N-acetylglucosamine 1-carboxyvinyltransferase | Phosphoenolpyruvate + UDP-N-acetyl-D-glucosamine -> Phosphate + UDP-N-acetyl-3-O-(1-carboxyvinyl)-D-glucosamine | cytosol | 2.5.1.7 | WP_068221089.1 | -
UAPGR: UDP-N-acetylenolpyruvoylglucosamine reductase | H+ + NADPH + UDP-N-acetyl-3-O-(1-carboxyvinyl)-D-glucosamine -> NADP+ + UDP-N-acetylmuramate | cytosol | 1.3.1.98 | WP_068223031.1 | -
UAMAS: UDP-N-acetylmuramoyl-L-alanine synthetase | L-Alanine + ATP + UDP-N-acetylmuramate -> ADP + H+ + Phosphate + UDP-N-acetylmuramoyl-L-alanine | cytosol | 6.3.2.8 | WP_084375666.1 | -
UAMAGS: UDP-N-acetylmuramoyl-L-alanyl-D-glutamate synthetase | ATP + D-Glutamate + UDP-N-acetylmuramoyl-L-alanine -> ADP + H+ + Phosphate + UDP-N-acetylmuramoyl-L-alanyl-D-glutamate | cytosol | 6.3.2.9 | WP_089082291.1 | -
UAAGDS: UDP-N-acetylmuramoyl-L-alanyl-D-glutamyl-meso-2,6-diaminopimelate synthetase | Meso-2,6-Diaminoheptanedioate + ATP + UDP-N-acetylmuramoyl-L-alanyl-D-glutamate -> ADP + H+ + Phosphate + UDP-N-acetylmuramoyl-L-alanyl-D-gamma-glutamyl-meso-2,6-diaminopimelate | cytosol | 6.3.2.13 | WP_068220975.1 | -
G1PTT: Glucose-1-phosphate thymidylyltransferase | DTTP + D-Glucose 1-phosphate + H+ -> DTDPglucose + Diphosphate | cytosol | 2.7.7.24 | WP_068217265.1 or WP_068223769.1 | -
TDPGDH: DTDPglucose 4,6-dehydratase | DTDPglucose -> DTDP-4-dehydro-6-deoxy-D-glucose + H2O | cytosol | 4.2.1.46 | WP_068216175.1 or WP_068217114.1 or WP_068217267.1 or WP_068223706.1 or WP_068223766.1 | -
TDPDRE: DTDP-4-dehydrorhamnose 3,5-epimerase | DTDP-4-dehydro-6-deoxy-D-glucose -> DTDP-4-dehydro-6-deoxy-L-mannose | cytosol | 5.1.3.13 | WP_068217581.1 | -
TDPDRR: DTDP-4-dehydrorhamnose reductase | DTDP-4-dehydro-6-deoxy-L-mannose + H+ + NADPH -> DTDP-L-rhamnose + NADP+ | cytosol | 1.1.1.133 | WP_068216387.1 | -
GF6PTA: Glutamine-fructose-6-phosphate transaminase | D-Fructose 6-phosphate + L-Glutamine -> D-Glucosamine 6-phosphate + L-Glutamate | cytosol | 2.6.1.16 | WP_068215745.1 | -
PGAMT: Phosphoglucosamine mutase | D-Glucosamine 1-phosphate <-> D-Glucosamine 6-phosphate | cytosol | 5.4.2.10 | - | -
GLUR: Glutamate racemase | D-Glutamate <-> L-Glutamate | cytosol | 5.1.1.3 | WP_068218033.1 | -
MI1PP: Myo-inositol 1-phosphatase | H2O + 1D-myo-Inositol 1-phosphate -> Myo-Inositol + Phosphate | cytosol | 3.1.3.25 | WP_068216545.1 | -
UDCPDP: Undecaprenyl-diphosphatase | H2O + Undecaprenyl diphosphate -> H+ + Phosphate + Undecaprenyl phosphate | cytosol | - | WP_068220693.1 or WP_068221472.1 | -
UPLA4NT: Undecaprenyl phosphate 4-amino-4-deoxy L-arabinose synthase | Undecaprenyl phosphate + Uridine 5''-diphospho-{beta}-4-deoxy-4-amino-L-arabinose -> Undecaprenyl phosphate-4-amino-4-deoxy-L-arabinose + UDP | cytosol | - | WP_068222228.1 | -
UDCPDPex: Undecaprenyl-diphosphatase (periplasm) | H2O + Undecaprenyl diphosphate -> H+ + Phosphate + Undecaprenyl phosphate | extracellular space | - | WP_068221472.1 | -
UDPGD: UDPglucose 6-dehydrogenase | H2O + 2 NAD+ + UDPglucose -> 3 H+ + 2 NADH + UDP-D-glucuronate | cytosol | 1.1.1.22 | WP_068217501.1 | -
GDPMNP: GDP-mannose phyrophosphatase | GDP-D-mannose + H2O -> GMP + 2 H+ + D-Mannose 1-phosphate | cytosol | 3.6.1.21 | WP_068221308.1 | -
MAN1PT2: Mannose-1-phosphate guanylyltransferase (GDP) | GDP + H+ + D-Mannose 1-phosphate -> GDP-D-mannose + Phosphate | cytosol | 2.7.7.22 | WP_068217965.1 | -